A KEGG organism pathway
Organism: Stenotrophomonas aracearum (Prokaryotes > Bacteria > other Gammaproteobacteria > Stenotrophomonas)
Projected from a reference pathway through KEGG orthologs, so not all of it need apply to this organism.
Only part of this genome's gene assignments is listed here.

## Reactions
* Palmitoyl-CoA => Hexadecanoic acid. Palmitoyl-CoA + H2O <=> CoA + Hexadecanoic acid (R01274, EC 3.1.2.20). Catalysed by acyl-CoA thioesterase II: tesB (PDM28_05810).

The pathway described above: Biosynthesis of unsaturated fatty acids - Stenotrophomonas aracearum
KEGG pathway sarc01040
Class: Metabolism > Lipid metabolism
